TCA cycle, glyoxylate bypass in Starkeya novella DSM 506

Genome GCF_000092925.1 (Alphaproteobacteria); 2 of 2 orthologous groups present.

- AceA, Isocitrate lyase (COG2224; EC 4.1.3.1): SNOV_RS04075 (WP_013165645.1, 432 aa)
- AceB, Malate synthase (COG2225; EC 2.3.3.9): SNOV_RS04070 (WP_013165644.1, 725 aa)
